2663847.3 (emmamglass/ProbioticsAndWomensHealth): Chloroalkane and chloroalkene degradation
Organism: Arsenicicoccus cauae
5 reactions and 7 genes.
The model file names no subsystems; reactions are grouped by the subsystem or pathway that their identifiers have in BiGG, VMH, KEGG or MetaCyc, so a group may be only a fragment of its pathway.
Gene identifiers with a prefix, such as sld:T261_0279, appear to be sequence matches in KEGG and can belong to other species.

- 2-Chloroethanal + H2O + NAD <=> Chloroacetic acid + NADH + 2 H+ in the cytosol. Chloroacetaldehyde:NAD+ oxidoreductase (EC 1.2.1.-, 1.2.1.3), encoded by sld:T261_0279 or ara:Arad_12216.
- cis-3-Chloro-2-propene-1-ol + NAD <=> NADH + H+ + cis-3-Chloroallyl aldehyde in the cytosol. cis-3-Chloro-2-propene-1-ol:NAD+ oxidoreductase (EC 1.1.1.1), encoded by rpa:RPA2018 or hma:pNG7103 or nfa:NFA_12770.
- cis-3-Chloroallyl aldehyde + H2O => cis-3-Chloroacrylic acid + 3 H+ in the cytosol. rxn06890 (EC 1.2.1.3), encoded by sld:T261_0279 or ara:Arad_12216.
- H2O + NAD + Formaldehyde <=> NADH + Formate + 2 H+ in the cytosol. Formaldehyde dehydrogenase (EC 1.2.1.46), encoded by malk:MalAC0309_0109.
- 1,2-Ethanediol => Ethylene oxide + H2O in the cytosol. ethylene oxide hydrolase (EC 3.3.2.10), encoded by sch:Sphch_3450.